Organism: Davidia involucrata
Source: MapMan bin assignment (PLAZA 5.0)

Cytosolic (2):
Dinv19046, Dinv28184

Plastidial (2):
Dinv38364, Dinv44467

MapMan bin: Nutrient uptake > nitrogen assimilation > ammonium assimilation > glutamine synthetase activities
Identifier: 25.1.4.1
Parent bin: Nutrient uptake > nitrogen assimilation > ammonium assimilation
Child terms with annotated genes: Nutrient uptake > nitrogen assimilation > ammonium assimilation > glutamine synthetase activities > cytosolic glutamine synthetase (GLN1) (2); Nutrient uptake > nitrogen assimilation > ammonium assimilation > glutamine synthetase activities > plastidial glutamine synthetase (GLN2) (2)
